Organism: Rhodoferax lacus. Proteins placed by automatic annotation (unreviewed entries).

Member: tRNA (guanine(46)-N(7))-methyltransferase (EC 2.1.1.33). Genes: trmB (DIC66_03260, A0A3E1RI37)
  guanosine(46) in tRNA + S-adenosyl-L-methionine = N(7)-methylguanosine(46) in tRNA + S-adenosyl-L-homocysteine [RHEA:42708]

Pathway: N(7)-methylguanine-tRNA biosynthesis (trna modification) in Rhodoferax lacus.
